Organism: Bos taurus

Inferred computationally, by protein orthology, from the curated human pathway; names of forms and residue numbers follow that pathway's proteins.

Steps in order:

Step 1: Activated FGFR3 binds PLCG1
Reaction: F1MYF9 + PIP3 + Activated FGFR3 => activated FGFR3:PLCG1
Location: plasma membrane
Where:
  PIP3 = 1-phosphatidyl-1D-myo-inositol 3,4,5-trisphosphate(7-)
  Activated FGFR3 = any of Activated FGFR3b homodimer, Activated FGFR3c homodimer
  Activated FGFR3b homodimer = complex of 2 FGFR3b-binding FGFs, HS, 2 p-6Y-FGFR3b (FGFR3)
  FGFR3b-binding FGFs = any of FGF1, FGF8-1, FGF9, FGF17-1, FGF18, FGF20
  HS = heparan sulfate
  p-6Y-FGFR3b (FGFR3): with O4'-phospho-L-tyrosine at 579, O4'-phospho-L-tyrosine at 649, O4'-phospho-L-tyrosine at 650, O4'-phospho-L-tyrosine at 726, O4'-phospho-L-tyrosine at 762, O4'-phospho-L-tyrosine at 772
  Activated FGFR3c homodimer = complex of 2 p-6Y-FGFR3c (FGFR3), HS, 2 FGFR3c-binding FGFs
  p-6Y-FGFR3c (FGFR3): with O4'-phospho-L-tyrosine at 577, O4'-phospho-L-tyrosine at 647, O4'-phospho-L-tyrosine at 648, O4'-phospho-L-tyrosine at 724, O4'-phospho-L-tyrosine at 760, O4'-phospho-L-tyrosine at 770
  FGFR3c-binding FGFs = any of FGF1, FGF2(143-288), FGF4, FGF5-1, FGF8-1, FGF9, FGF16, FGF17-1, FGF18, FGF20, GalNAc-T178-FGF23(25-251)
  GalNAc-T178-FGF23(25-251): with O-(N-acetylamino)galactosyl-L-threonine at 178
  activated FGFR3:PLCG1 = complex of F1MYF9, PIP3, Activated FGFR3
PMID: 16844695, 1656221, 10652257, 9430633
Follows, from another pathway: Autocatalytic phosphorylation of FGFR3b; Autocatalytic phosphorylation of FGFR3c
Next: step 2

Step 2: Activated FGFR3 phosphorylates PLCG1
Reaction: activated FGFR3:PLCG1 [plasma membrane] + 4 ATP [cytosol] => 4 ADP [cytosol] + activated FGFR3:p-4Y-PLCG1 [plasma membrane]
Catalyst: activated FGFR3:PLCG1 [plasma membrane], protein tyrosine kinase activity (EC 2.7.10.2)
Where:
  activated FGFR3:p-4Y-PLCG1 = complex of p-4Y-PLCG1 homologue F1MYF9, Activated FGFR3
  p-4Y-PLCG1 homologue F1MYF9: with O4'-phospho-L-tyrosine at 472, O4'-phospho-L-tyrosine at 771, O4'-phospho-L-tyrosine at 783, O4'-phospho-L-tyrosine at 1253
PMID: 10579907
Next: step 3

Step 3: p-4Y-PLCG1 dissociates from activated FGFR3
Reaction: activated FGFR3:p-4Y-PLCG1 => p-4Y-PLCG1 homologue F1MYF9 + Activated FGFR3
Location: plasma membrane
PMID: 10579907

Members (13): F1MYF9, FGF1, FGF16, FGF17, FGF18, FGF2, FGF20, FGF23, FGF4, FGF5, FGF8, FGF9, FGFR3

Pathway: Phospholipase C-mediated cascade; FGFR3
Reactome R-BTA-5654227

Part of: Downstream signaling of activated FGFR3

PMID: 1656221, 10579907, 15863030